Lipoprotein biosynthesis (N-acyl transfer) in Parvibaculum sedimenti

Class: Protein modification. Proteins placed by automatic annotation (unreviewed entries).

Member: apolipoprotein N-acyltransferase (EC 2.3.1.269). Genes: lnt (F2P47_00235, A0A6N6VM42)
  N-terminal S-1,2-diacyl-sn-glyceryl-L-cysteinyl-[lipoprotein] + a glycerophospholipid = N-acyl-S-1,2-diacyl-sn-glyceryl-L-cysteinyl-[lipoprotein] + a 2-acyl-sn-glycero-3-phospholipid + H(+) [RHEA:48228]
